# Tyrosinase (TYR, UniProt Q8WN56)

Organism: Bos taurus
EC: 1.14.18.1

## Function
This is a copper-containing oxidase that functions in the formation of pigments such as melanins and other polyphenolic compounds. Catalyzes the initial and rate limiting step in the cascade of reactions leading to melanin production from tyrosine. In addition to hydroxylating tyrosine to DOPA (3,4-dihydroxyphenylalanine), also catalyzes the oxidation of DOPA to DOPA-quinone, and possibly the oxidation of DHI (5,6-dihydroxyindole) to indole-5,6 quinone.

## Reactions catalysed
2 Hydroquinone + Oxygen => 2 Quinone + 2 Water
Tyramine + Oxygen => Dopamine + Water
2 L-Dopa + Oxygen => 2 Dopaquinone + 2 Water
L-Dopachrome + Oxygen => 5,6-Dihydroxyindole + Water
5,6-Dihydroxyindole + Oxygen => Indole-5,6-quinone + Water
2 5,6-Dihydroxyindole-2-carboxylic acid + Oxygen => Melanin + Water
Tyramine + Oxygen => L-Dopa + Water